7,8-dihydroneopterin triphosphate biosynthesis in Campylobacter iguaniorum

Class: Cofactor biosynthesis. Proteins placed by automatic annotation (unreviewed entries).

Sub-pathway: 7,8-dihydroneopterin triphosphate from GTP
Step 1 of 1: GTP cyclohydrolase I (EC 3.5.4.16). Genes: folE (CIG1485E_1589, A0A076FBU0)
  GTP + H2O = 7,8-dihydroneopterin 3'-triphosphate + formate + H(+) [RHEA:17473]
